Zfp839
Organism: Mus musculus (translated from human by orthology)
Evidence: text mining, prediction, high-throughput screens or automatic expansion of pathway diagrams; not curated as such by hand
Identifier: E9PUU5

Text-mined or predicted regulation:
1. Transcription factors without a cited paper, each regulates transcription of Zfp839: Arid2, Bach1, Brf2, Hmgn3, Mbd3, Mybl2, Zhx1, Zhx2, Zkscan1 [ReMap, DoRothEA confidence D]; Cebpa, Ctcf, E2f4, Egr1, Ets1, Fos, Foxa1, Foxp1, Hnf4a, Stat1, Tfap2c [PAZAR, DoRothEA confidence D]; Gtf2b [ENCODE-proximal]